MapMan bin: Cellular respiration > glycolysis > cytosolic glycolysis
Species: Spirodela polyrhiza
Database: MapMan bin assignment (MapMan store resource 545)
Identifier: 2.1.1
Parent bin: Cellular respiration > glycolysis
Child terms with annotated genes: Cellular respiration > glycolysis > cytosolic glycolysis > phosphofructokinase activities (6); Cellular respiration > glycolysis > cytosolic glycolysis > fructose-bisphosphate aldolase (FBA) (3); Cellular respiration > glycolysis > cytosolic glycolysis > triose-phosphate isomerase (1); Cellular respiration > glycolysis > cytosolic glycolysis > glyceraldehyde 3-phosphate dehydrogenase activities (3); Cellular respiration > glycolysis > cytosolic glycolysis > phosphoglycerate kinase (1); Cellular respiration > glycolysis > cytosolic glycolysis > phosphoglycerate mutase (2); Cellular respiration > glycolysis > cytosolic glycolysis > enolase (1); Cellular respiration > glycolysis > cytosolic glycolysis > pyruvate kinase (2)

Cellular respiration > glycolysis > cytosolic glycolysis > phosphofructokinase activities (6):
spipo12g0040000, spipo14g0015200, spipo21g0032100, spipo31g0000200, spipo5g0014400, spipo8g0039300

Cellular respiration > glycolysis > cytosolic glycolysis > fructose-bisphosphate aldolase (FBA) (3):
- spipo9g0033600
- spipo27g0016700
- spipo0g0009000

Cellular respiration > glycolysis > cytosolic glycolysis > triose-phosphate isomerase (1):
spipo22g0037600

Cellular respiration > glycolysis > cytosolic glycolysis > glyceraldehyde 3-phosphate dehydrogenase activities (3):
- spipo7g0066600
- spipo0g0086000
- spipo12g0044000

Cellular respiration > glycolysis > cytosolic glycolysis > phosphoglycerate kinase (1):
spipo13g0052100

Cellular respiration > glycolysis > cytosolic glycolysis > phosphoglycerate mutase (2):
- spipo5g0047100
- spipo3g0048100

Cellular respiration > glycolysis > cytosolic glycolysis > enolase (1):
spipo23g0007200

Cellular respiration > glycolysis > cytosolic glycolysis > pyruvate kinase (2):
- spipo16g0033500
- spipo1g0040900
